Organism: Secale cereale
Source: MapMan bin assignment (PLAZA 5.0)

Genes assigned to this bin (3):
- GWHGASIY009208
- GWHGASIY009209
- GWHGASIY009212

MapMan bin: Chromatin organisation > DNA methylation > RNA-directed DNA methylation (RdDM) pathway > ssRNA polymerase (RDR2)
Identifier: 12.5.1.9
Parent bin: Chromatin organisation > DNA methylation > RNA-directed DNA methylation (RdDM) pathway
